A KEGG organism pathway
Organism: Paenilisteria weihenstephanensis (Prokaryotes > Bacteria > Bacilli > Paenilisteria)
Genes are placed on KEGG's reference pathway by orthology. The organism may not use every step.

[Reactions]
- Phosphatidate => CDP-diacylglycerol. CTP + Phosphatidate <=> Diphosphate + CDP-diacylglycerol (R01799, EC 2.7.7.41). Catalysed by phosphatidate cytidylyltransferase: UE46_08790.
- 1,2-Diacyl-sn-glycerol => Phosphatidate. ATP + 1,2-Diacyl-sn-glycerol <=> ADP + Phosphatidate (R02240, EC 2.7.1.107). Catalysed by diacylglycerol kinase (ATP): UE46_11375.
- sn-Glycero-3-phosphocholine => sn-Glycerol 3-phosphate + Choline. sn-Glycero-3-phosphocholine + H2O <=> Choline + sn-Glycerol 3-phosphate (R01030, EC 3.1.4.46). Catalysed by glycerophosphoryl diester phosphodiesterase: UE46_08050, UE46_08810.
- sn-Glycerol 3-phosphate <=> Glycerone phosphate. sn-Glycerol 3-phosphate + NAD+ <=> Glycerone phosphate + NADH + H+ (R00842, EC 1.1.1.94). Catalysed by glycerol-3-phosphate dehydrogenase (NAD(P)+): gpsA (UE46_06810).
- 1-Acyl-sn-glycerol 3-phosphate => Phosphatidate. Phosphatidate + CoA <=> 1-Acyl-sn-glycerol 3-phosphate + Acyl-CoA (R02241, EC 2.3.1.51). Catalysed by 1-acyl-sn-glycerol-3-phosphate acyltransferase: UE46_08150.
- sn-Glycerol 1-phosphate => Heptaprenylglyceryl phosphate. sn-Glycerol 1-phosphate + all-trans-Heptaprenyl diphosphate <=> Heptaprenylglyceryl phosphate + Diphosphate (R12699, EC 2.5.1.-). Catalysed by heptaprenylglyceryl phosphate synthase: UE46_11415.
- Heptaprenylglycerol => Diacetylheptaprenylglycerol. Heptaprenylglycerol + 2 Acetyl-CoA <=> Diacetylheptaprenylglycerol + 2 CoA (R12701, EC 2.3.1.-). Catalysed by heptaprenylglycerol acetyltransferase: UE46_02755.
- sn-Glycerol 3-phosphate <=> Glycerone phosphate. sn-Glycerol 3-phosphate + NADP+ <=> Glycerone phosphate + NADPH + H+ (R00844, EC 1.1.1.94). Catalysed by glycerol-3-phosphate dehydrogenase (NAD(P)+): gpsA.
- sn-Glycerol 3-phosphate <=> Glycerone phosphate. sn-Glycerol 3-phosphate + FAD <=> Glycerone phosphate + FADH2 (R00848, EC 1.1.5.3). Catalysed by glycerol-3-phosphate dehydrogenase: UE46_08055.
- sn-Glycerol 3-phosphate => CDP-glycerol. CTP + sn-Glycerol 3-phosphate <=> Diphosphate + CDP-glycerol (R00856, EC 2.7.7.39). Catalysed by glycerol-3-phosphate cytidylyltransferase: UE46_04655, UE46_11720, UE46_00890, UE46_12800.
- sn-Glycerol 3-phosphate => 1-Acyl-sn-glycerol 3-phosphate. Acyl phosphate + sn-Glycerol 3-phosphate <=> 1-Acyl-sn-glycerol 3-phosphate + Orthophosphate (R12241, EC 2.3.1.275). Catalysed by acyl phosphate:glycerol-3-phosphate acyltransferase: UE46_08005.
- sn-Glycero-3-phosphoethanolamine => Ethanolamine + sn-Glycerol 3-phosphate. sn-Glycero-3-phosphoethanolamine + H2O <=> Ethanolamine + sn-Glycerol 3-phosphate (R01470, EC 3.1.4.46). Catalysed by glycerophosphoryl diester phosphodiesterase: UE46_08050, UE46_08810.
- CDP-diacylglycerol => Phosphatidylglycerophosphate. CDP-diacylglycerol + sn-Glycerol 3-phosphate <=> CMP + Phosphatidylglycerophosphate (R01801, EC 2.7.8.5). Catalysed by CDP-diacylglycerol---glycerol-3-phosphate 3-phosphatidyltransferase: UE46_08375.
- Phosphatidylglycerol => Cardiolipin. 2 Phosphatidylglycerol <=> Cardiolipin + Glycerol (R07390, EC 2.7.8.-). Catalysed by cardiolipin synthase A/B: UE46_02625, UE46_04225.

The pathway described above: Glycerophospholipid metabolism - Paenilisteria weihenstephanensis
KEGG pathway lwi00564
Class: Metabolism > Lipid metabolism
